A KEGG organism pathway
Organism: Virgibacillus dokdonensis (Prokaryotes > Bacteria > Bacilli > Virgibacillus)
Derived from the reference map by orthology, which does not show that the pathway is active here.

## Reactions
- Propanoyl-CoA <=> Propenoyl-CoA. Electron-transferring flavoprotein + Propanoyl-CoA <=> Reduced electron-transferring flavoprotein + Propenoyl-CoA (R04432, EC 1.3.8.1). Catalysed by butyryl-CoA dehydrogenase: acdA_1 (A21D_00965).
- Propenoyl-CoA <=> 3-Hydroxypropionyl-CoA. 3-Hydroxypropionyl-CoA <=> Propenoyl-CoA + H2O (R03045, EC 4.2.1.17). Catalysed by enoyl-CoA hydratase: echA8_2 (A21D_00384).
- 3-Oxopropanoate => Acetyl-CoA. 3-Oxopropanoate + CoA + NAD+ <=> Acetyl-CoA + CO2 + NADH + H+ (R00705, EC 1.2.1.18, 1.2.1.27). Catalysed by malonate-semialdehyde dehydrogenase (acetylating) / methylmalonate-semialdehyde dehydrogenase: iolA_1 (A21D_00409), iolA_2 (A21D_02576).
- 3-Oxopropanoate => Acetyl-CoA. 3-Oxopropanoate + CoA + NADP+ <=> Acetyl-CoA + CO2 + NADPH + H+ (R00706, EC 1.2.1.18). Catalysed by malonate-semialdehyde dehydrogenase (acetylating) / methylmalonate-semialdehyde dehydrogenase: iolA_1, iolA_2.
- Propanoyl-CoA => (S)-Methylmalonyl-CoA. ATP + Propanoyl-CoA + HCO3- <=> ADP + Orthophosphate + (S)-Methylmalonyl-CoA (R01859, EC 6.4.1.3). Catalysed by propionyl-CoA carboxylase beta subunit: A21D_02437.
- (S)-Methylmalonyl-CoA <=> (R)-Methylmalonyl-CoA. (R)-Methylmalonyl-CoA <=> (S)-Methylmalonyl-CoA (R02765, EC 5.1.99.1). Catalysed by methylmalonyl-CoA/ethylmalonyl-CoA epimerase: A21D_03298.
- Oxaloacetate + Propanoyl-CoA <=> 2-Methylcitrate. 2-Methylcitrate + CoA <=> Propanoyl-CoA + Oxaloacetate + H2O (R00931, EC 2.3.3.5). Catalysed by 2-methylcitrate synthase: citZ (A21D_02969).
- 2-Methylcitrate => (Z)-But-2-ene-1,2,3-tricarboxylate. 2-Methylcitrate <=> (Z)-But-2-ene-1,2,3-tricarboxylate + H2O (R04424, EC 4.2.1.79). Catalysed by 2-methylcitrate dehydratase: prpD (A21D_02291).
- (Z)-But-2-ene-1,2,3-tricarboxylate <=> (2S,3R)-3-Hydroxybutane-1,2,3-tricarboxylate. (2S,3R)-3-Hydroxybutane-1,2,3-tricarboxylate <=> (Z)-But-2-ene-1,2,3-tricarboxylate + H2O (R04425, EC 4.2.1.99). Catalysed by aconitate hydratase A / 2-methylisocitrate dehydratase: citB (A21D_03477).
- (2S,3R)-3-Hydroxybutane-1,2,3-tricarboxylate <=> Succinate. (2S,3R)-3-Hydroxybutane-1,2,3-tricarboxylate <=> Pyruvate + Succinate (R00409, EC 4.1.3.30). Catalysed by isocitrate/methylisocitrate lyase: aceA (A21D_00072); methylisocitrate lyase: prpB (A21D_02292).
- Propanoyl-CoA <=> Propionyladenylate. Propionyladenylate + CoA <=> AMP + Propanoyl-CoA (R00926, EC 6.2.1.1). Catalysed by acetyl-CoA synthetase: acsA_2 (A21D_01418), acsA_3 (A21D_02366).
- Propionyladenylate <=> Propanoate. ATP + Propanoate <=> Diphosphate + Propionyladenylate (R01354, EC 6.2.1.1). Catalysed by acetyl-CoA synthetase: acsA_2, acsA_3.
- Propanoyl phosphate <=> Propanoyl-CoA. Propanoyl-CoA + Orthophosphate <=> Propanoyl phosphate + CoA (R00921, EC 2.3.1.8). Catalysed by phosphate acetyltransferase: pta_1 (A21D_00985).
- 2-Oxobutanoate <=> Propanoyl-CoA. 2-Oxobutanoate + CoA <=> Propanoyl-CoA + Formate (R06987, EC 2.3.1.54). Catalysed by formate C-acetyltransferase: pflB (A21D_00970).
- Thiamin diphosphate + 2-Oxobutanoate => 2-(alpha-Hydroxypropyl)thiamine diphosphate. 2-Oxobutanoate + Thiamin diphosphate <=> 2-(alpha-Hydroxypropyl)thiamine diphosphate + CO2 (R10996, EC 1.2.4.4). Catalysed by 2-oxoisovalerate dehydrogenase E1 component subunit alpha: bfmBAA (A21D_03291); 2-oxoisovalerate dehydrogenase E1 component subunit beta: bfmBAB (A21D_03292).
- 2-(alpha-Hydroxypropyl)thiamine diphosphate + Enzyme N6-(lipoyl)lysine <=> Enzyme N6-(S-propyldihydrolipoyl)lysine + Thiamin diphosphate (R10997, EC 1.2.4.4). Catalysed by 2-oxoisovalerate dehydrogenase E1 component subunit alpha: bfmBAA; 2-oxoisovalerate dehydrogenase E1 component subunit beta: bfmBAB.
- Enzyme N6-(S-propyldihydrolipoyl)lysine => Enzyme N6-(dihydrolipoyl)lysine + Propanoyl-CoA. Propanoyl-CoA + Enzyme N6-(dihydrolipoyl)lysine <=> CoA + Enzyme N6-(S-propyldihydrolipoyl)lysine (R10998, EC 2.3.1.168). Catalysed by 2-oxoisovalerate dehydrogenase E2 component (dihydrolipoyl transacylase): pdhC_2 (A21D_03293).
- Enzyme N6-(dihydrolipoyl)lysine => Enzyme N6-(lipoyl)lysine. Enzyme N6-(dihydrolipoyl)lysine + NAD+ <=> Enzyme N6-(lipoyl)lysine + NADH + H+ (R07618, EC 1.8.1.4). Catalysed by dihydrolipoyl dehydrogenase: pdhD_1 (A21D_01210), pdhD_2 (A21D_03290), pdhD_3 (A21D_03791).
- Propanoate <=> Propanoyl-CoA. Acetyl-CoA + Propanoate <=> Acetate + Propanoyl-CoA (R00928, EC 2.8.3.1). Catalysed by propionate CoA-transferase: ydiF (A21D_01879).
- Propanoate <=> Propanoyl phosphate. ATP + Propanoate <=> ADP + Propanoyl phosphate (R01353, EC 2.7.2.1). Catalysed by acetate kinase: ackA (A21D_02945).
- beta-Alanine <=> 3-Oxopropanoate. beta-Alanine + 2-Oxoglutarate <=> 3-Oxopropanoate + L-Glutamate (R00908, EC 2.6.1.19). Catalysed by 4-aminobutyrate aminotransferase: davT (A21D_00502).
- Acetyl-CoA => Malonyl-CoA. ATP + Acetyl-CoA + HCO3- <=> ADP + Orthophosphate + Malonyl-CoA (R00742, EC 6.4.1.2). Catalysed by acetyl-CoA carboxylase, biotin carboxylase subunit: cfiB_1 (A21D_03271), accC (A21D_03459); acetyl-CoA carboxylase carboxyl transferase subunit alpha: accA (A21D_02964); acetyl-CoA carboxylase carboxyl transferase subunit beta: accD (A21D_02963); acetyl-CoA carboxylase biotin carboxyl carrier protein: accB (A21D_03270), yngHB (A21D_03458).
- (S)-Methylmalonate semialdehyde => Propanoyl-CoA. (S)-Methylmalonate semialdehyde + CoA + NAD+ <=> Propanoyl-CoA + CO2 + NADH + H+ (R00935, EC 1.2.1.27). Catalysed by malonate-semialdehyde dehydrogenase (acetylating) / methylmalonate-semialdehyde dehydrogenase: iolA_1, iolA_2.
- Succinate <=> Succinyl-CoA. ATP + Succinate + CoA <=> ADP + Orthophosphate + Succinyl-CoA (R00405, EC 6.2.1.5). Catalysed by succinyl-CoA synthetase alpha subunit: sucD (A21D_03661); succinyl-CoA synthetase beta subunit: sucC (A21D_03662).
- 2-Hydroxybutanoic acid <=> 2-Oxobutanoate. 2-Hydroxybutanoic acid + NAD+ <=> 2-Oxobutanoate + NADH + H+ (R01000, EC 1.1.1.27). Catalysed by L-lactate dehydrogenase: ldhP (A21D_00979), ldhB (A21D_02804).
- Glycerone phosphate => Methylglyoxal. Glycerone phosphate <=> Methylglyoxal + Orthophosphate (R01016, EC 4.2.3.3). Catalysed by methylglyoxal synthase: mgsA (A21D_03395).
- Hydroxyacetone => Propane-1,2-diol. Propane-1,2-diol + NAD+ <=> Hydroxyacetone + NADH + H+ (R10717, EC 1.1.1.6). Catalysed by glycerol dehydrogenase: gldA (A21D_02333).
- (S)-Lactaldehyde <=> Methylglyoxal. (S)-Lactaldehyde + NADP+ <=> Methylglyoxal + NADPH + H+ (R02260, EC 1.1.1.283). Catalysed by methylglyoxal/glyoxal reductase: yvgN (A21D_02538).
- (S)-Lactaldehyde <=> Methylglyoxal. (S)-Lactaldehyde + NAD+ <=> Methylglyoxal + NADH + H+ (R10715, EC 1.1.1.6). Catalysed by glycerol dehydrogenase: gldA.
- (S)-Lactate <=> Lactoyl-CoA. Lactoyl-CoA + Propanoate <=> (S)-Lactate + Propanoyl-CoA (R01449, EC 2.8.3.1). Catalysed by propionate CoA-transferase: ydiF.

The pathway described above: Propanoate metabolism - Virgibacillus dokdonensis
KEGG pathway vpn00640
Class: Metabolism > Carbohydrate metabolism

## Modules complete in this genome
- Methylcitrate cycle (M00982)
